Glyoxylate and dicarboxylate metabolism - Solilutibacter oculi
KEGG pathway lue00630
Organism: Solilutibacter oculi (Prokaryotes > Bacteria > other Gammaproteobacteria > Solilutibacter)
Derived from the reference map by orthology, which does not show that the pathway is active here.
Only part of this genome's gene assignments is listed here.
Class: Metabolism > Carbohydrate metabolism

## Glyoxylate cycle (module M00012, complete in this genome)
Step 1: Acetyl-CoA + Oxaloacetate <=> Citrate. Citrate + CoA <=> Acetyl-CoA + H2O + Oxaloacetate (R00351, EC 2.3.3.1, 2.3.3.5). Catalysed by citrate synthase: gltA (DCD74_00210); 2-methylcitrate synthase: DCD74_01725.
Step 2: Citrate <=> cis-Aconitate. Citrate <=> cis-Aconitate + H2O (R01325, EC 4.2.1.3). Catalysed by aconitate hydratase: acnA (DCD74_04135); aconitate hydratase 2 / 2-methylisocitrate dehydratase: acnB (DCD74_04140).
Step 3: cis-Aconitate <=> Isocitrate. Isocitrate <=> cis-Aconitate + H2O (R01900, EC 4.2.1.3). Catalysed by aconitate hydratase: acnA; aconitate hydratase 2 / 2-methylisocitrate dehydratase: acnB.
Step 4: Isocitrate => Glyoxylate. Isocitrate <=> Succinate + Glyoxylate (R00479, EC 4.1.3.1). Catalysed by isocitrate/methylisocitrate lyase: DCD74_09540.
Step 5: Acetyl-CoA + Glyoxylate <=> (S)-Malate. (S)-Malate + CoA <=> Acetyl-CoA + H2O + Glyoxylate (R00472, EC 2.3.3.9). Catalysed by malate synthase: DCD74_09545.
Step 6: (S)-Malate <=> Oxaloacetate. (S)-Malate + NAD+ <=> Oxaloacetate + NADH + H+ (R00342, EC 1.1.1.37). Catalysed by malate dehydrogenase: DCD74_01710.

## Further reactions
Acetyl-CoA => Acetoacetyl-CoA. 2 Acetyl-CoA <=> CoA + Acetoacetyl-CoA (R00238, EC 2.3.1.9). Catalysed by acetyl-CoA C-acetyltransferase: DCD74_05125, DCD74_09735.
Acetoacetyl-CoA => (R)-3-Hydroxybutanoyl-CoA. (R)-3-Hydroxybutanoyl-CoA + NADP+ <=> Acetoacetyl-CoA + NADPH + H+ (R01977, EC 1.1.1.36). Catalysed by acetoacetyl-CoA reductase: DCD74_05480, DCD74_05490.
2-Phosphoglycolate => Glycolate. 2-Phosphoglycolate + H2O <=> Glycolate + Orthophosphate (R01334, EC 3.1.3.18). Catalysed by phosphoglycolate phosphatase: DCD74_00380.
Hydrogen peroxide => Oxygen. 2 Hydrogen peroxide <=> Oxygen + 2 H2O (R00009, EC 1.11.1.6). Catalysed by catalase: DCD74_05795, DCD74_12000.
Glycine => L-Serine. 5,10-Methylenetetrahydrofolate + Glycine + H2O <=> Tetrahydrofolate + L-Serine (R00945, EC 2.1.2.1). Catalysed by glycine hydroxymethyltransferase: glyA (DCD74_08240).
Glycine => Ammonia. Glycine + Tetrahydrofolate + NAD+ <=> 5,10-Methylenetetrahydrofolate + Ammonia + CO2 + NADH + H+ (R01221, EC 1.4.1.27). Catalysed by glycine cleavage system P protein (glycine dehydrogenase): DCD74_05745; dihydrolipoyl dehydrogenase: lpdA (DCD74_03785), lpdA (DCD74_11475); glycine cleavage system T protein (aminomethyltransferase): gcvT (DCD74_00605); glycine cleavage system H protein: gcvH (DCD74_00610).
L-Glutamate => L-Glutamine. ATP + L-Glutamate + Ammonia <=> ADP + Orthophosphate + L-Glutamine (R00253, EC 6.3.1.2). Catalysed by glutamine synthetase: glnA (DCD74_09780).
Acetate => Acetyl-CoA. ATP + Acetate + CoA <=> AMP + Diphosphate + Acetyl-CoA (R00235, EC 6.2.1.1). Catalysed by acetyl-CoA synthetase: acs (DCD74_10715).
N-Formylderivatives => Formate. N-Formyl-L-glutamate + H2O <=> Formate + L-Glutamate (R00525, EC 3.5.1.68). Catalysed by N-formylglutamate deformylase: hutG (DCD74_05985).

## Modules complete in this genome
Glyoxylate cycle (M00012)
Glycine cleavage system (M00621)
